Organism: Tripterygium wilfordii
Source: MapMan bin assignment (PLAZA 5.0)

Genes assigned to this bin (4):
TWI31G0283 TWI15G0764 TWI81G0648 TWI79G0703

MapMan bin: Protein modification > phosphorylation > protein serine/threonine phosphatase superfamily > PPP Fe-Zn-dependent phosphatase families > PP2A-class  phosphatase complexes > scaffold component A
Identifier: 18.4.25.1.2.1
Parent bin: Protein modification > phosphorylation > protein serine/threonine phosphatase superfamily > PPP Fe-Zn-dependent phosphatase families > PP2A-class  phosphatase complexes
